# Protein homeostasis > proteolysis > metallopeptidase activities > aminopeptidase activities > M20-class IAA-amino acid hydrolase

Organism: Oryza alta
Source: MapMan bin assignment (PLAZA 5.0)

Genes assigned to this bin (17):
- GWHGAZTO003410
- GWHGAZTO042825
- GWHGAZTO090469
- GWHGAZTO063615
- GWHGAZTO090472
- GWHGAZTO027499
- GWHGAZTO030535
- GWHGAZTO090471
- GWHGAZTO077373
- GWHGAZTO057005
- GWHGAZTO004636
- GWHGAZTO042827
- GWHGAZTO042824
- GWHGAZTO080188
- GWHGAZTO055769
- GWHGAZTO088994
- GWHGAZTO073620

Identifier: 19.4.5.6.6
Parent bin: Protein homeostasis > proteolysis > metallopeptidase activities > aminopeptidase activities
